Cell cycle organisation > DNA replication > elongation > DNA polymerase epsilon complex > non-catalytic component Dpb2
Anthoceros agrestis, MapMan bin assignment (PLAZA 5.0)

Identifier: 13.2.3.3.2
Parent bin: Cell cycle organisation > DNA replication > elongation > DNA polymerase epsilon complex

Genes assigned to this bin (1):
- AagrBONN_evm.TU.Sc2ySwM_369.495
